NAD salvage pathway I (PNC VI cycle) in Chlorella ohadii
Subsystem of Chlorella Ohadii GEM (fayazsoleymani/c_ohadii_GEM), a genome-scale metabolic model of Chlorella ohadii. It holds 4 reactions and 5 genes.
The model file names no subsystems; reactions are grouped by the subsystem or pathway that their identifiers have in BiGG, VMH, KEGG or MetaCyc, so a group may be only a fragment of its pathway.

1. glutamine-dependent NAD(+) synthetase;NAD+ synthetase, glutamine dependent;NAD synthetase (glutamine dependent);glutamine-dependent NAD synthase (NAD-SYNTH-GLN-RXN), EC 6.3.5.1
   nicotinate adenine dinucleotide + H2O + ATP + L-glutamine => AMP + NAD+ + diphosphate + H+ + L-glutamate  (cytoplasm)
   Genes: KAI7835944.1

2. nicotinamidase;nicotinamide amidase (NICOTINAMID-RXN), EC 3.5.1.19
   nicotinamide [cytoplasm] + H2O [cytoplasm] + 4.4276e-06 prot_KAI7840670.1 [0] => ammonium [cytoplasm] + nicotinate [cytoplasm]
   Genes: KAI7839868.1

3. nicotinamide mononucleotide adenylyltransferase;nicotinate mononucleotide adenylyltransferase;nicotinate nucleotide adenylyltransferase;nicotinate-mononucleotide adenylyltransferase (arm_NICONUCADENYLYLTRAN-RXN), EC 2.7.7.18
   ATP [mitochondrion] + H+ [mitochondrion] + beta-nicotinate D-ribonucleotide [mitochondrion] => pmet_NICONUCADENYLYLTRAN-RXN [0]
   Genes: KAI7842112.1 or KAI7842113.1

4. NAD pyrophosphatase;NADH pyrophosphatase (NADPYROPHOSPHAT-RXN), EC 3.6.1.22
   H2O [mitochondrion] + NAD+ [mitochondrion] + 8.27638e-05 prot_KAI7842552.1 [0] => 2 H+ [mitochondrion] + AMP [mitochondrion] + beta-nicotinamide D-ribonucleotide [mitochondrion]
   Genes: KAI7840059.1